# Protein modification > cysteine disulfide formation > endoplasmic reticulum > protein disulfide isomerase (PDI-M)

Organism: Vaccinium macrocarpon
Source: MapMan bin assignment (PLAZA 5.0)

Genes assigned to this bin (1):
- vmacro12149

Identifier: 18.12.1.2
Parent bin: Protein modification > cysteine disulfide formation > endoplasmic reticulum
